D-ribose degradation in Halobacillus karajensis

Class: Carbohydrate metabolism. Proteins placed by automatic annotation (unreviewed entries).

Sub-pathway: D-ribose 5-phosphate from beta-D-ribopyranose
Step 1 of 2: D-ribose pyranase (EC 5.4.99.62). Genes: rbsD (BN983_03470, A0A024P8A5)
  beta-D-ribopyranose = beta-D-ribofuranose [RHEA:25432]
Step 2 of 2: ribokinase (EC 2.7.1.15). Genes: rbsK (BN983_03469, A0A024P7R3)
  D-ribose + ATP = D-ribose 5-phosphate + ADP + H(+) [RHEA:13697]
